MapMan bin: Cell wall organisation > cellulose > cellulose modification
Species: Petunia axillaris
Database: MapMan bin assignment (PLAZA 5.0)
Identifier: 21.1.3
Parent bin: Cell wall organisation > cellulose
Child terms with annotated genes: Cell wall organisation > cellulose > cellulose modification > class-B endo-1,4-beta-glucanase (4); Cell wall organisation > cellulose > cellulose modification > class-C endo-1,4-beta-glucanase (3)

Cell wall organisation > cellulose > cellulose modification > class-B endo-1,4-beta-glucanase (4):
Peaxi162Scf00001g00371, Peaxi162Scf00078g00825, Peaxi162Scf00140g01336, Peaxi162Scf00310g00710

Cell wall organisation > cellulose > cellulose modification > class-C endo-1,4-beta-glucanase (3):
Peaxi162Scf00117g01132 Peaxi162Scf00363g00412 Peaxi162Scf00074g00926
